# Vesicle trafficking > exocytic trafficking > Exocyst complex > component SEC10

Organism: Oryza sativa ssp. japonica
Source: MapMan bin assignment (PLAZA 5.0)

Genes assigned to this bin (1):
- LOC4351857 (exocyst complex component 5-like)

Identifier: 22.5.1.6
Parent bin: Vesicle trafficking > exocytic trafficking > Exocyst complex
